Phenylalanine metabolism in Erysipelatoclostridium ramosum ERR2221239
Subsystem of AGORA2 Erysipelatoclostridium ramosum ERR2221239, a genome-scale metabolic model of Erysipelatoclostridium ramosum ERR2221239, version 2.01. It holds 10 reactions and 12 genes.

1. 3-deoxy-D-arabino-heptulosonate 7-phosphate synthetase (DDPA), EC 4.1.2.15
   D-Erythrose 4-phosphate + H2O + Phosphoenolpyruvate → 2-Dehydro-3-deoxy-D-arabino-heptonate 7-phosphate + phosphate  (cytosol)
   Genes: (ERR2221239.contigs.RAST.CDS.2086 or ERR2221239.contigs.RAST.CDS.773 or ERR2221239.contigs.RAST.CDS.233 or ERR2221239.contigs.RAST.CDS.1007) and unknown genes

2. 3-dehydroquinate synthase (DHQS), EC 4.2.3.4
   2-Dehydro-3-deoxy-D-arabino-heptonate 7-phosphate → 3-Dehydroquinate + phosphate  (cytosol)
   Genes: ERR2221239.contigs.RAST.CDS.772

3. 3-dehydroquinate dehydratase, irreversible (DHQTi), EC 4.2.1.10
   3-Dehydroquinate → 3-Dehydroshikimate + H2O  (cytosol)
   Genes: ERR2221239.contigs.RAST.CDS.538

4. shikimate dehydrogenase (SHK3Dr), EC 1.1.1.25
   3-Dehydroshikimate + H+ + NADPH ⇌ NADP+ + Shikimate  (cytosol)
   Genes: ERR2221239.contigs.RAST.CDS.1150

5. shikimate kinase (SHKK), EC 2.7.1.71
   ATP + Shikimate → ADP + H+ + Shikimate 5-phosphate  (cytosol)
   Genes: ERR2221239.contigs.RAST.CDS.768

6. 3-phosphoshikimate 1-carboxyvinyltransferase (PSCVT), EC 2.5.1.19
   Phosphoenolpyruvate + Shikimate 5-phosphate ⇌ 5-O-(1-Carboxyvinyl)-3-phosphoshikimate + phosphate  (cytosol)
   Genes: ERR2221239.contigs.RAST.CDS.771

7. chorismate synthase (CHORS), EC 4.2.3.5
   5-O-(1-Carboxyvinyl)-3-phosphoshikimate → chorismate + phosphate  (cytosol)
   Genes: ERR2221239.contigs.RAST.CDS.770

8. chorismate mutase (CHORM), EC 5.4.99.5
   chorismate → Prephenate  (cytosol)

9. prephenate dehydratase (PPNDH), EC 4.2.1.51
   H+ + Prephenate → CO2 + H2O + keto-phenylpyruvate  (cytosol)
   Genes: ERR2221239.contigs.RAST.CDS.769

10. Phenylalanine Transaminase (PHETA1), EC 2.6.1.1, 2.6.1.42, 2.6.1.5, 2.6.1.57, 2.6.1.58, 2.6.1.9
   2-Oxoglutarate + L-phenylalanine ⇌ L-glutamate + keto-phenylpyruvate  (cytosol)
   Genes: unknown gene and ERR2221239.contigs.RAST.CDS.705

Genes: ERR2221239.contigs.RAST.CDS.770, ERR2221239.contigs.RAST.CDS.2086, ERR2221239.contigs.RAST.CDS.773, ERR2221239.contigs.RAST.CDS.233, ERR2221239.contigs.RAST.CDS.1007, ERR2221239.contigs.RAST.CDS.772, ERR2221239.contigs.RAST.CDS.538, ERR2221239.contigs.RAST.CDS.705, ERR2221239.contigs.RAST.CDS.769, ERR2221239.contigs.RAST.CDS.771, ERR2221239.contigs.RAST.CDS.1150, ERR2221239.contigs.RAST.CDS.768